Amino acid metabolism > degradation > branched-chain amino acid > acyl-CoA dehydrogenase oxidation > ETF electron transfer flavoprotein heterodimer > subunit alpha
Hordeum vulgare, MapMan bin assignment (PLAZA 5.0)

Identifier: 4.2.7.8.1.1
Parent bin: Amino acid metabolism > degradation > branched-chain amino acid > acyl-CoA dehydrogenase oxidation > ETF electron transfer flavoprotein heterodimer

Genes assigned to this bin (4):
Horvu_MOREX_5H01G007500, Horvu_MOREX_6H01G223300, Horvu_MOREX_5H01G700500, Horvu_MOREX_5H01G659100
